Beta-ketoadipate pathway in Acinetobacter bereziniae LMG 1003 = CIP 70.12

Class: Aromatic compound metabolism. Proteins placed by automatic annotation (unreviewed entries).

Sub-pathway: 5-oxo-4,5-dihydro-2-furylacetate from catechol
Step 1 of 3: catechol 1,2-dioxygenase (EC 1.13.11.1). Genes: F938_03093 (N9D288), F938_03081 (N9EAJ5), F938_02255 (N9EU35)
  catechol + O2 = cis,cis-muconate + 2 H(+) [RHEA:23852]
Step 3 of 3: muconolactone Delta-isomerase (EC 5.3.3.4). Genes: F938_03080 (N9EGT7)
  (S)-muconolactone = (4,5-dihydro-5-oxofuran-2-yl)-acetate [RHEA:12348]
